Spermidine biosynthesis in Rhodoplanes elegans

Class: Amine and polyamine biosynthesis. Proteins placed by automatic annotation (unreviewed entries).

Sub-pathway: spermidine from putrescine
Step 1 of 1: spermidine synthase (EC 2.5.1.16). Genes: speE (CH338_07820, A0A327KPN9)
  S-adenosyl 3-(methylsulfanyl)propylamine + putrescine = S-methyl-5'-thioadenosine + spermidine + H(+) [RHEA:12721]
